Coenzyme A biosynthesis in Actinomadura rudentiformis

Class: Cofactor biosynthesis. Proteins placed by automatic annotation (unreviewed entries).

Sub-pathway: CoA from (R)-pantothenate
Step 1 of 5: pantothenate kinase (EC 2.7.1.33). Genes: coaA (F8566_06170, A0A6H9YZB1), coaX (F8566_07485, A0A6H9YZJ1)
  (R)-pantothenate + ATP = (R)-4'-phosphopantothenate + ADP + H(+) [RHEA:16373]
Step 3 of 5: phosphopantothenoylcysteine decarboxylase (EC 4.1.1.36); phosphopantothenate--cysteine ligase (CTP) (EC 6.3.2.5). Genes: coaBC (F8566_36265, A0A6H9YRT6)
  N-[(R)-4-phosphopantothenoyl]-L-cysteine + H(+) = (R)-4'-phosphopantetheine + CO2 [RHEA:16793]
  (R)-4'-phosphopantothenate + L-cysteine + CTP = N-[(R)-4-phosphopantothenoyl]-L-cysteine + CMP + diphosphate + H(+) [RHEA:19397]
Step 4 of 5: pantetheine-phosphate adenylyltransferase (EC 2.7.7.3). Genes: coaD (F8566_49220, A0A6H9YG07)
  (R)-4'-phosphopantetheine + ATP + H(+) = 3'-dephospho-CoA + diphosphate [RHEA:19801]
Step 5 of 5: dephospho-CoA kinase (EC 2.7.1.24). Genes: coaE (F8566_37385, A0A6H9YEH8)
  3'-dephospho-CoA + ATP = ADP + CoA + H(+) [RHEA:18245]
